One subsystem of EMBL GEMs Clostridium arbusti SL206, a genome-scale metabolic model of Clostridium arbusti SL206: 22 reactions and 24 genes.
The model file names no subsystems; reactions are grouped by the subsystem or pathway that their identifiers have in BiGG, VMH, KEGG or MetaCyc, so a group may be only a fragment of its pathway.

- L-Aspartate + GTP + IMP → N6-(1,2-Dicarboxyethyl)-AMP + GDP + 2 H+ + Phosphate in the cytosol. Adenylosuccinate synthase (EC 6.3.4.4), encoded by WP_010241062.1.
- N6-(1,2-Dicarboxyethyl)-AMP ⇌ AMP + Fumarate in the cytosol. Adenylsuccinate lyase (EC 4.3.2.2), encoded by WP_010233703.1.
- (S)-2-[5-Amino-1-(5-phospho-D-ribosyl)imidazole-4-carboxamido]succinate ⇌ 5-Amino-1-(5-Phospho-D-ribosyl)imidazole-4-carboxamide + Fumarate in the cytosol. Adenylosuccinate lyase (EC 4.3.2.2), encoded by WP_010233703.1.
- 10-Formyltetrahydrofolate + 5-Amino-1-(5-Phospho-D-ribosyl)imidazole-4-carboxamide ⇌ 5-Formamido-1-(5-phospho-D-ribosyl)imidazole-4-carboxamide + 5,6,7,8-Tetrahydrofolate in the cytosol. Phosphoribosylaminoimidazolecarboxamide formyltransferase (EC 2.1.2.3), encoded by WP_010239083.1 or WP_010240308.1.
- H2O + IMP ⇌ 5-Formamido-1-(5-phospho-D-ribosyl)imidazole-4-carboxamide in the cytosol. IMP cyclohydrolase (EC 3.5.4.10), encoded by WP_010239083.1 or WP_010240308.1.
- 10-Formyltetrahydrofolate + N1-(5-Phospho-D-ribosyl)glycinamide ⇌ N2-Formyl-N1-(5-phospho-D-ribosyl)glycinamide + H+ + 5,6,7,8-Tetrahydrofolate in the cytosol. Phosphoribosylglycinamide formyltransferase (EC 2.1.2.2), encoded by WP_010240310.1.
- ATP + N2-Formyl-N1-(5-phospho-D-ribosyl)glycinamide + L-Glutamine + H2O → ADP + 2-(Formamido)-N1-(5-phospho-D-ribosyl)acetamidine + L-Glutamate + H+ + Phosphate in the cytosol. Phosphoribosylformylglycinamidine synthase (EC 6.3.5.3), encoded by WP_010240322.1.
- ATP + 2-(Formamido)-N1-(5-phospho-D-ribosyl)acetamidine → ADP + 5-amino-1-(5-phospho-D-ribosyl)imidazole + 2 H+ + Phosphate in the cytosol. Phosphoribosylaminoimidazole synthase (EC 6.3.3.1), encoded by WP_010240313.1.
- 5-amino-1-(5-phospho-D-ribosyl)imidazole + ATP + Bicarbonate → 5-phosphoribosyl-5-carboxyaminoimidazole + ADP + H+ + Phosphate in the cytosol. Phosphoribosylaminoimidazole carboxylase (EC 6.3.4.18), encoded by WP_010235348.1.
- 5-amino-1-(5-phospho-D-ribosyl)imidazole-4-carboxylate ⇌ 5-phosphoribosyl-5-carboxyaminoimidazole in the cytosol. Phosphoribosylaminoimidazole carboxylase (mutase rxn) (EC 5.4.99.18), encoded by WP_010235348.1.
- L-Aspartate + Carbamoyl phosphate → N-Carbamoyl-L-aspartate + H+ + Phosphate in the cytosol. Aspartate carbamoyltransferase (EC 2.1.3.2), encoded by WP_010235660.1 and WP_010235662.1.
- (S)-Dihydroorotate + H2O ⇌ N-Carbamoyl-L-aspartate + H+ in the cytosol. Dihydroorotase (EC 3.5.2.3), encoded by WP_010235658.1.
- ATP + L-Glutamine + H2O + UTP → ADP + CTP + L-Glutamate + 2 H+ + Phosphate in the cytosol. CTP synthase (glutamine) (EC 6.3.4.2), encoded by WP_010236179.1.
- (S)-Dihydroorotate + Menaquinone 8 → Menaquinol 8 + Orotate in the cytosol. Dihydroorotic acid (menaquinone-8), encoded by WP_010235650.1 and WP_010235653.1.
- Orotidine 5'-phosphate + Diphosphate ⇌ Orotate + 5-Phospho-alpha-D-ribose 1-diphosphate in the cytosol. Orotate phosphoribosyltransferase (EC 2.4.2.10), encoded by WP_010235647.1.
- L-Glutamine + H2O + 5-Phospho-alpha-D-ribose 1-diphosphate → L-Glutamate + Diphosphate + 5-Phospho-beta-D-ribosylamine in the cytosol. Glutamine phosphoribosyldiphosphate amidotransferase (EC 2.4.2.14), encoded by WP_010240315.1.
- ATP + Glycine + 5-Phospho-beta-D-ribosylamine ⇌ ADP + N1-(5-Phospho-D-ribosyl)glycinamide + H+ + Phosphate in the cytosol. Phosphoribosylglycinamide synthase (EC 6.3.4.13), encoded by WP_010240306.1.
- H2O + IMP + NAD+ → H+ + NADH + Xanthosine 5'-phosphate in the cytosol. IMP dehydrogenase (EC 1.1.1.205), encoded by WP_010237063.1 or WP_010237528.1 or WP_010237953.1.
- ATP + L-Glutamine + H2O + Xanthosine 5'-phosphate → AMP + L-Glutamate + GMP + 2 H+ + Diphosphate in the cytosol. GMP synthase (EC 6.3.5.2), encoded by WP_010237060.1.
- DATP + GMP ⇌ DADP + GDP in the cytosol. Guanylate kinase  GMPdATP (EC 2.7.4.8), encoded by WP_010240878.1.
- H+ + Orotidine 5'-phosphate → CO2 + UMP in the cytosol. Orotidine-5'-phosphate decarboxylase (EC 4.1.1.23), encoded by WP_010235656.1.
- 5-amino-1-(5-phospho-D-ribosyl)imidazole-4-carboxylate + L-Aspartate + ATP → (S)-2-[5-Amino-1-(5-phospho-D-ribosyl)imidazole-4-carboxamido]succinate + ADP + H+ + Phosphate in the cytosol. Phosphoribosylaminoimidazolesuccinocarboxamide synthase (EC 6.3.2.6), encoded by WP_010240317.1.

Genes: WP_010233703.1, WP_010241062.1, WP_010239083.1, WP_010240308.1, WP_010235348.1, WP_010235660.1, WP_010235662.1, WP_010236179.1, WP_010235650.1, WP_010235653.1, WP_010235658.1, WP_010240310.1, WP_010240878.1, WP_010240315.1, WP_010237060.1, WP_010237063.1, WP_010237528.1, WP_010237953.1, WP_010235656.1, WP_010235647.1, WP_010240306.1, WP_010240313.1, WP_010240317.1, WP_010240322.1

Subsystem: Purine and Pyrimidine Biosynthesis